Nucleotide salvage pathway in Flavobacterium cheniae CGMCC 16844
Subsystem of AGORA2 Flavobacterium cheniae CGMCC 16844, a genome-scale metabolic model of Flavobacterium cheniae CGMCC 16844, version 2.01. It holds 4 reactions and 4 genes.

- Adenine + 5-Phospho-alpha-D-ribose 1-diphosphate -> AMP + Diphosphate in the cytosol. Adenine Phosphoribosyltransferase (EC 2.4.2.7, 2.4.2.8), encoded by Flavobacterium_cheniae_CGMCC_16844__.RAST.CDS.1078. Rhea 16612; KEGG R00190; MetaNetX MNXR95482.
- Guanine + 5-Phospho-alpha-D-ribose 1-diphosphate -> GMP + Diphosphate in the cytosol. Guanine Phosphoribosyltransferase (EC 2.4.2.22, 2.4.2.7, 2.4.2.8), encoded by Flavobacterium_cheniae_CGMCC_16844__.RAST.CDS.705. Rhea 25427; KEGG R01229; MetaNetX MNXR100409.
- Hypoxanthine + 5-Phospho-alpha-D-ribose 1-diphosphate -> IMP + Diphosphate in the cytosol. Hypoxanthine Phosphoribosyltransferase (Hypoxanthine) (EC 2.4.2.8), encoded by Flavobacterium_cheniae_CGMCC_16844__.RAST.CDS.705. Rhea 17976; KEGG R01132; MetaNetX MNXR100752.
- 5-Phospho-alpha-D-ribose 1-diphosphate + uracil -> Diphosphate + UMP in the cytosol. uracil phosphoribosyltransferase (EC 2.4.2.9), encoded by (Flavobacterium_cheniae_CGMCC_16844__.RAST.CDS.1464 or Flavobacterium_cheniae_CGMCC_16844__.RAST.CDS.292) and Flavobacterium_cheniae_CGMCC_16844__.RAST.CDS.292. KEGG R00966; MetaNetX MNXR105142.

Genes: Flavobacterium_cheniae_CGMCC_16844__.RAST.CDS.1078, Flavobacterium_cheniae_CGMCC_16844__.RAST.CDS.705, Flavobacterium_cheniae_CGMCC_16844__.RAST.CDS.1464, Flavobacterium_cheniae_CGMCC_16844__.RAST.CDS.292